A KEGG organism pathway
Organism: Acinetobacter ursingii (Prokaryotes > Bacteria > other Gammaproteobacteria > Acinetobacter)
The steps and any description are KEGG's general ones. This genome's genes are matched to them by orthology.
Only part of this genome's gene assignments is listed here.

Reactions
  Succinate + Quinone => Fumarate + Hydroquinone. Quinone + Succinate <=> Hydroquinone + Fumarate (R02164, EC 1.3.5.1). Catalysed by succinate dehydrogenase flavoprotein subunit: URS_1888; succinate dehydrogenase iron-sulfur subunit: URS_1889; succinate dehydrogenase cytochrome b subunit: URS_1886; succinate dehydrogenase membrane anchor subunit: URS_1887.
  Ubiquinone + NADH + H+ => Ubiquinol + NAD+. Ubiquinone + NADH + H+ + 4 H+ <=> Ubiquinol + NAD+ + 4 H+ (R11945, EC 7.1.1.2). Catalysed by NADH-quinone oxidoreductase subunit A: URS_0180; NADH-quinone oxidoreductase subunit B: URS_0179; NADH-quinone oxidoreductase subunit E: URS_0177; NADH-quinone oxidoreductase subunit F: URS_0176; NADH-quinone oxidoreductase subunit G: URS_0175; NADH-quinone oxidoreductase subunit H: URS_0174; NADH-quinone oxidoreductase subunit I: URS_0173; NADH-quinone oxidoreductase subunit J: URS_0172; NADH-quinone oxidoreductase subunit K: URS_0171; NADH-quinone oxidoreductase subunit L: URS_0170; NADH-quinone oxidoreductase subunit M: URS_0169; NADH-quinone oxidoreductase subunit N: URS_0168; NADH-quinone oxidoreductase subunit C/D: URS_0178.

Other genes on the map
  URS_2550: cytochrome d ubiquinol oxidase subunit I [K00425; EC 7.1.1.7]
  URS_2549: cytochrome d ubiquinol oxidase subunit II [K00426; EC 7.1.1.7]
  URS_2122: polyphosphate kinase [K00937; EC 2.7.4.1]
  URS_0782: Inorganic pyrophosphatase [K01507; EC 3.6.1.1]
  URS_0843: F-type H+-transporting ATPase subunit a [K02108]
  URS_0841: F-type H+-transporting ATPase subunit b [K02109]
  URS_0842: F-type H+-transporting ATPase subunit c [K02110]
  URS_0839: ATP synthase alpha chain [K02111; EC 7.1.2.2, 7.2.2.1]
  URS_0837: ATP synthase beta chain [K02112; EC 7.1.2.2, 7.2.2.1]
  URS_0840: F-type H+-transporting ATPase subunit delta [K02113]
  URS_0836: F-type H+-transporting ATPase subunit epsilon [K02114]
  URS_0838: F-type H+-transporting ATPase subunit gamma [K02115]
  URS_2969: heme O synthase, protoheme IX farnesyltransferase COX10-CtaB [K02257; EC 2.5.1.141]
  URS_2965: cytochrome O ubiquinol oxidase subunit II [K02297; EC 7.1.1.3]
  URS_2966: cytochrome d ubiquinol oxidase subunit I [K02298; EC 7.1.1.3]
  URS_2967: cytochrome o ubiquinol oxidase subunit III [K02299]
  URS_2968: cytochrome o ubiquinol oxidase subunit IV [K02300]
  URS_1069: NADH dehydrogenase [K03885; EC 1.6.5.9]
  URS_1725: polyphosphate kinase 2 [K22468; EC 2.7.4.34]

This pathway is Oxidative phosphorylation - Acinetobacter ursingii.
KEGG pathway aug00190
Class: Metabolism > Energy metabolism

Modules complete in this genome
  NADH:quinone oxidoreductase, prokaryotes (M00144)
  Succinate dehydrogenase, prokaryotes (M00149)
  Cytochrome o ubiquinol oxidase (M00417)
  F-type ATPase, prokaryotes and chloroplasts (M00157)
